L-tryptophan degradation via kynurenine pathway in Sphingomonas chungangi

Class: Amino-acid degradation. Proteins placed by automatic annotation (unreviewed entries).

Sub-pathway: L-kynurenine from L-tryptophan
Step 1 of 2: tryptophan 2,3-dioxygenase (EC 1.13.11.11). Genes: kynA (HZF05_03585, A0A838L3P5)
  L-tryptophan + O2 = N-formyl-L-kynurenine [RHEA:24536]
